Pathway: Peptidoglycan biosynthesis - Fructilactobacillus vespulae
KEGG pathway fvs00550
Organism: Fructilactobacillus vespulae (Prokaryotes > Bacteria > Bacilli > Fructilactobacillus)
Derived from the reference map by orthology, which does not show that the pathway is active here.
Only part of this genome's gene assignments is listed here.
Class: Metabolism > Glycan biosynthesis and metabolism

Peptidoglycan is a macromolecule made of long aminosugar strands cross-linked by short peptides. It forms the cell wall in bacteria surrounding the cytoplasmic membrane. The glycan strands are typically comprised of repeating N-acetylglucosamine (GlcNAc) and N-acetylmuramic acid (MurNAc) disaccharides. Each MurNAc is linked to a peptide of three to five amino acid residues. Disaccharide subunits are first assembled on the cytoplasmic side of the bacterial membrane on a polyisoprenoid anchor (lipid I and II). Polymerization of disaccharide subunits by transglycosylases and cross-linking of glycan strands by transpeptidases occur on the other side of the membrane. Bacterial cell wall biosynthesis inhibitors form a major class of antibiotics.

## Reactions
* UDP-N-acetyl-3-(1-carboxyvinyl)-D-glucosamine => UDP-N-acetylmuramate. UDP-N-acetylmuramate + NAD+ <=> UDP-N-acetyl-3-(1-carboxyvinyl)-D-glucosamine + NADH + H+ (R03191, EC 1.3.1.98). Catalysed by UDP-N-acetylmuramate dehydrogenase: murB (R4B61_06840).
* UDP-N-acetylmuramate => UDP-N-acetylmuramoyl-L-alanine. ATP + UDP-N-acetylmuramate + L-Alanine <=> ADP + Orthophosphate + UDP-N-acetylmuramoyl-L-alanine (R03193, EC 6.3.2.8). Catalysed by UDP-N-acetylmuramate--alanine ligase: murC (R4B61_05205).
* UDP-N-acetylmuramoyl-L-alanine => UDP-N-acetylmuramoyl-L-alanyl-D-glutamate. ATP + UDP-N-acetylmuramoyl-L-alanine + D-Glutamate <=> ADP + Orthophosphate + UDP-N-acetylmuramoyl-L-alanyl-D-glutamate (R02783, EC 6.3.2.9). Catalysed by UDP-N-acetylmuramoylalanine--D-glutamate ligase: murD (R4B61_04380).
* UDP-N-acetylmuramoyl-L-alanyl-gamma-D-glutamyl-L-lysine + D-Alanyl-D-alanine => UDPMurNAc(oyl-L-Ala-D-gamma-Glu-L-Lys-D-Ala-D-Ala). ATP + UDP-N-acetylmuramoyl-L-alanyl-gamma-D-glutamyl-L-lysine + D-Alanyl-D-alanine <=> ADP + Orthophosphate + UDPMurNAc(oyl-L-Ala-D-gamma-Glu-L-Lys-D-Ala-D-Ala) (R04573, EC 6.3.2.10). Catalysed by UDP-N-acetylmuramoyl-tripeptide--D-alanyl-D-alanine ligase: murF (R4B61_00100).
* UDPMurNAc(oyl-L-Ala-D-gamma-Glu-L-Lys-D-Ala-D-Ala) + di-trans,poly-cis-Undecaprenyl phosphate => MurAc(oyl-L-Ala-D-gamma-Glu-L-Lys-D-Ala-D-Ala)-diphospho-undecaprenol. UDPMurNAc(oyl-L-Ala-D-gamma-Glu-L-Lys-D-Ala-D-Ala) + di-trans,poly-cis-Undecaprenyl phosphate <=> UMP + MurAc(oyl-L-Ala-D-gamma-Glu-L-Lys-D-Ala-D-Ala)-diphospho-undecaprenol (R05629, EC 2.7.8.13). Catalysed by phospho-N-acetylmuramoyl-pentapeptide-transferase: mraY (R4B61_04375).
* MurAc(oyl-L-Ala-D-gamma-Glu-L-Lys-D-Ala-D-Ala)-diphospho-undecaprenol => Undecaprenyl-diphospho-N-acetylmuramoyl-(N-acetylglucosamine)-L-alanyl-gamma-D-glutamyl-L-lysyl-D-alanyl-D-alanine. MurAc(oyl-L-Ala-D-gamma-Glu-L-Lys-D-Ala-D-Ala)-diphospho-undecaprenol + UDP-N-acetyl-alpha-D-glucosamine <=> Undecaprenyl-diphospho-N-acetylmuramoyl-(N-acetylglucosamine)-L-alanyl-gamma-D-glutamyl-L-lysyl-D-alanyl-D-alanine + UDP (R05662, EC 2.4.1.227). Catalysed by UDP-N-acetylglucosamine--N-acetylmuramyl-(pentapeptide) pyrophosphoryl-undecaprenol N-acetylglucosamine transferase: murG (R4B61_04385).
* UDP-N-acetylmuramoyl-L-alanyl-D-glutamate => UDP-N-acetylmuramoyl-L-alanyl-gamma-D-glutamyl-meso-2,6-diaminopimelate. ATP + UDP-N-acetylmuramoyl-L-alanyl-D-glutamate + meso-2,6-Diaminoheptanedioate <=> ADP + Orthophosphate + UDP-N-acetylmuramoyl-L-alanyl-gamma-D-glutamyl-meso-2,6-diaminopimelate (R02788, EC 6.3.2.13). Catalysed by UDP-N-acetylmuramoyl-L-alanyl-D-glutamate--2,6-diaminopimelate ligase: R4B61_05110.
* UDP-N-acetylmuramoyl-L-alanyl-gamma-D-glutamyl-meso-2,6-diaminopimelate + D-Alanyl-D-alanine => UDP-N-acetylmuramoyl-L-alanyl-D-glutamyl-6-carboxy-L-lysyl-D-alanyl-D-alanine. ATP + UDP-N-acetylmuramoyl-L-alanyl-gamma-D-glutamyl-meso-2,6-diaminopimelate + D-Alanyl-D-alanine <=> ADP + Orthophosphate + UDP-N-acetylmuramoyl-L-alanyl-D-glutamyl-6-carboxy-L-lysyl-D-alanyl-D-alanine (R04617, EC 6.3.2.10). Catalysed by UDP-N-acetylmuramoyl-tripeptide--D-alanyl-D-alanine ligase: murF.
* UDP-N-acetylmuramoyl-L-alanyl-D-glutamyl-6-carboxy-L-lysyl-D-alanyl-D-alanine + di-trans,poly-cis-Undecaprenyl phosphate => Undecaprenyl-diphospho-N-acetylmuramoyl-L-alanyl-D-glutamyl-meso-2,6-diaminopimeloyl-D-alanyl-D-alanine. UDP-N-acetylmuramoyl-L-alanyl-D-glutamyl-6-carboxy-L-lysyl-D-alanyl-D-alanine + di-trans,poly-cis-Undecaprenyl phosphate <=> UMP + Undecaprenyl-diphospho-N-acetylmuramoyl-L-alanyl-D-glutamyl-meso-2,6-diaminopimeloyl-D-alanyl-D-alanine (R05630, EC 2.7.8.13). Catalysed by phospho-N-acetylmuramoyl-pentapeptide-transferase: mraY.
* Undecaprenyl-diphospho-N-acetylmuramoyl-L-alanyl-D-glutamyl-meso-2,6-diaminopimeloyl-D-alanyl-D-alanine => Undecaprenyl-diphospho-N-acetylmuramoyl-(N-acetylglucosamine)-L-alanyl-D-glutamyl-meso-2,6-diaminopimeloyl-D-alanyl-D-alanine. Undecaprenyl-diphospho-N-acetylmuramoyl-L-alanyl-D-glutamyl-meso-2,6-diaminopimeloyl-D-alanyl-D-alanine + UDP-N-acetyl-alpha-D-glucosamine <=> Undecaprenyl-diphospho-N-acetylmuramoyl-(N-acetylglucosamine)-L-alanyl-D-glutamyl-meso-2,6-diaminopimeloyl-D-alanyl-D-alanine + UDP (R05032, EC 2.4.1.227). Catalysed by UDP-N-acetylglucosamine--N-acetylmuramyl-(pentapeptide) pyrophosphoryl-undecaprenol N-acetylglucosamine transferase: murG.
* UDP-N-acetyl-3-(1-carboxyvinyl)-D-glucosamine => UDP-N-acetylmuramate. UDP-N-acetylmuramate + NADP+ <=> UDP-N-acetyl-3-(1-carboxyvinyl)-D-glucosamine + NADPH + H+ (R03192, EC 1.3.1.98). Catalysed by UDP-N-acetylmuramate dehydrogenase: murB.

## Other genes on the map
* R4B61_05360: penicillin-binding protein 2 [K21465]
